One subsystem of AGORA2 Lachnospiraceae nov ERR1022289, a genome-scale metabolic model of Lachnospiraceae nov ERR1022289, version 2.01: 7 reactions and 4 genes.
Reactions are grouped by the subsystem they have in other AGORA2 strains.

reaction | equation | compartment | EC | gene rule | PMID
Erythrose 4-phosphate dehydrogenase | D-Erythrose 4-phosphate + Water + Nicotinamide adenine dinucleotide <=> 4-Phospho-D-erythronate + 2 proton + Nicotinamide adenine dinucleotide - reduced | cytoplasm | 1.2.1.72 | ERR1022289.contigs.RAST.CDS.1747 | -
Pyridoxine biosynthesis glutamine amidotransferase | Glyceraldehyde 3-phosphate + L-glutamine + D-ribulose 5-phosphate(2-) => L-glutamate + 3 Water + proton + hydrogenphosphate + Pyridoxal 5-phosphate | cytoplasm | 2.4.2.- | - | -
O-Phospho-4-hydroxy-L-threonine:2-oxoglutarate aminotransferase | L-glutamate + 2-Oxo-3-hydroxy-4-phosphobutanoate <=> 2-Oxoglutarate + O-Phospho-4-hydroxy-L-threonine | cytoplasm | 2.6.1.52 | ERR1022289.contigs.RAST.CDS.1039 | -
4-Hydroxy-L-threonine synthase | Water + O-Phospho-4-hydroxy-L-threonine => 4-Hydroxy-L-threonine + hydrogenphosphate | cytoplasm | 4.2.3.1 | ERR1022289.contigs.RAST.CDS.2823 | -
Pyridoxamine Kinase | ATP + Pyridoxamine => ADP + proton + Pyridoxamine 5-phosphate | cytoplasm | 2.7.1.35 | ERR1022289.contigs.RAST.CDS.165 | -
Pyridoxal Kinase | ATP + Pyridoxal => ADP + proton + Pyridoxal 5-phosphate | cytoplasm | 2.7.1.35 | ERR1022289.contigs.RAST.CDS.165 | -
Pyridoxine Kinase | ATP + Pyridoxine => ADP + proton + Pyridoxine 5-phosphate | cytoplasm | 2.7.1.35 | ERR1022289.contigs.RAST.CDS.165 | -

Subsystem: Vitamin B6 metabolism